EMBL GEMs Pseudoalteromonas ruthenica CP76: Folate Metabolism
Organism: Pseudoalteromonas ruthenica CP76
12 reactions and 13 genes.
The model file names no subsystems; reactions are grouped by the subsystem or pathway that their identifiers have in BiGG, VMH, KEGG or MetaCyc, so a group may be only a fragment of its pathway.

reaction | equation | compartment | EC | gene rule | PMID
AKP1: Alkaline phosphatase  Dihydroneopterin | 2-Amino-4-hydroxy-6-(erythro-1,2,3-trihydroxypropyl)dihydropteridine triphosphate + 3 H2O -> Dihydroneopterin + 2 H+ + 3 Phosphate | cytosol | 3.1.3.1 | WP_022946843.1 or WP_051034440.1 | -
GCALDD: Glycolaldehyde dehydrogenase | Glycolaldehyde + H2O + Nicotinamide adenine dinucleotide -> Glycolate + 2 H+ + Nicotinamide adenine dinucleotide - reduced | cytosol | 1.2.1.21 | - | -
HPPK: 2-amino-4-hydroxy-6-hydroxymethyldihydropteridine diphosphokinase | ATP + 2 Amino 4 hydroxy 6 hydroxymethyl 7 8 dihydropteridine -> AMP + H+ + 2 Amino 4 hydroxy 6 hydroxymethyl 7 8 dihydropteridine diphosphate | cytosol | - | WP_022943361.1 | -
FOLD3: Dihydropteroate synthase | 4-Aminobenzoate + 2 Amino 4 hydroxy 6 hydroxymethyl 7 8 dihydropteridine diphosphate -> Dihydropteroate + Diphosphate | cytosol | 2.5.1.15 | WP_022945704.1 | -
FOMETRi: Aminomethyltransferase | 5-Formyltetrahydrofolate + H+ -> H2O + 5,10-Methenyltetrahydrofolate | cytosol | 2.1.2.10 | WP_022944594.1 | -
MTHFC: Methenyltetrahydrofolate cyclohydrolase | H2O + 5,10-Methenyltetrahydrofolate <-> 10-Formyltetrahydrofolate + H+ | cytosol | 3.5.4.9 | WP_022945640.1 | -
FTHFD: Formyltetrahydrofolate deformylase | 10-Formyltetrahydrofolate + H2O -> Formate + H+ + 5,6,7,8-Tetrahydrofolate | cytosol | 3.5.1.10 | purU [WP_022946947_1] | -
GLYCL: Glycine Cleavage System | Glycine + Nicotinamide adenine dinucleotide + 5,6,7,8-Tetrahydrofolate -> CO2 + 5,10-Methylenetetrahydrofolate + Nicotinamide adenine dinucleotide - reduced + Ammonium | cytosol | 2.1.2.10 | WP_022945364.1 and WP_022946238.1 and gcvH [WP_022946239_1] and WP_022946240.1 | -
MTHFD: Methylenetetrahydrofolate dehydrogenase (NADP) | 5,10-Methylenetetrahydrofolate + Nicotinamide adenine dinucleotide phosphate <-> 5,10-Methenyltetrahydrofolate + Nicotinamide adenine dinucleotide phosphate - reduced | cytosol | 1.5.1.5 | WP_022945640.1 | -
THFAT: Tetrahydrofolate aminomethyltransferase | H2O + 5,10-Methenyltetrahydrofolate -> 5-Formyltetrahydrofolate + H+ | cytosol | 2.1.2.10 | WP_022945772.1 | -
MTHFD2i: Methylenetetrahydrofolate dehydrogenase  NAD | 5,10-Methylenetetrahydrofolate + Nicotinamide adenine dinucleotide -> 5,10-Methenyltetrahydrofolate + Nicotinamide adenine dinucleotide - reduced | cytosol | 1.5.1.15 | WP_022945483.1 | -
MTHFR2: 5,10-methylenetetrahydrofolate reductase (NADH) | 2 H+ + 5,10-Methylenetetrahydrofolate + Nicotinamide adenine dinucleotide - reduced -> 5-Methyltetrahydrofolate + Nicotinamide adenine dinucleotide | cytosol | 1.5.1.20 | - | -

Genes: WP_022946843.1, WP_051034440.1, WP_022945704.1, WP_022944594.1, purU, WP_022945364.1, WP_022946238.1, gcvH, WP_022946240.1, WP_022943361.1, WP_022945640.1, WP_022945483.1, WP_022945772.1